Glycogen biosynthesis in Arcticibacterium luteifluviistationis

Class: Glycan biosynthesis. Proteins placed by automatic annotation (unreviewed entries).

Other members. Genes: glgB (DJ013_10680, A0A2Z4GC17)
